Organism: Daucus carota
Source: MapMan bin assignment (PLAZA 5.0)

Sulphurylase (1):
DCAR_016653

Synthase complex (2):
DCAR_002122, DCAR_003512

MapMan bin: Coenzyme metabolism > molybdenum cofactor biosynthesis > molybdopterin biosynthesis
Identifier: 7.1.2
Parent bin: Coenzyme metabolism > molybdenum cofactor biosynthesis
Child terms with annotated genes: Coenzyme metabolism > molybdenum cofactor biosynthesis > molybdopterin biosynthesis > sulphurylase (CNX5) (1); Coenzyme metabolism > molybdenum cofactor biosynthesis > molybdopterin biosynthesis > molybdopterin synthase complex (2)
